Lysine biosynthesis - Musicola paradisiaca
KEGG pathway dda00300
Organism: Musicola paradisiaca (Prokaryotes > Bacteria > Enterobacteria > Musicola)
The steps and any description are KEGG's general ones. This genome's genes are matched to them by orthology.
Class: Metabolism > Amino acid metabolism

## Lysine biosynthesis, succinyl-DAP pathway, aspartate => lysine (module M00016, complete in this genome)
(1) L-Aspartate => 4-Phospho-L-aspartate. ATP + L-Aspartate <=> ADP + 4-Phospho-L-aspartate (R00480, EC 2.7.2.4). Catalysed by aspartate kinase: Dd703_0462; bifunctional aspartokinase / homoserine dehydrogenase 1: Dd703_0572; bifunctional aspartokinase / homoserine dehydrogenase 2: Dd703_3790.
(2) 4-Phospho-L-aspartate => L-Aspartate 4-semialdehyde. L-Aspartate 4-semialdehyde + Orthophosphate + NADP+ <=> 4-Phospho-L-aspartate + NADPH + H+ (R02291, EC 1.2.1.11). Catalysed by aspartate-semialdehyde dehydrogenase: Dd703_0269.
(3) L-Aspartate 4-semialdehyde => (2S,4S)-4-Hydroxy-2,3,4,5-tetrahydrodipicolinate. L-Aspartate 4-semialdehyde + Pyruvate <=> (2S,4S)-4-Hydroxy-2,3,4,5-tetrahydrodipicolinate + H2O (R10147, EC 4.3.3.7). Catalysed by 4-hydroxy-tetrahydrodipicolinate synthase: Dd703_0301, Dd703_0689, Dd703_1072, Dd703_1329, Dd703_1441, Dd703_1815, Dd703_3919.
(4) (2S,4S)-4-Hydroxy-2,3,4,5-tetrahydrodipicolinate => 2,3,4,5-Tetrahydrodipicolinate. 2,3,4,5-Tetrahydrodipicolinate + NAD+ + H2O <=> (2S,4S)-4-Hydroxy-2,3,4,5-tetrahydrodipicolinate + NADH + H+ (R04198, EC 1.17.1.8). Catalysed by 4-hydroxy-tetrahydrodipicolinate reductase: Dd703_0591. Alternatively: 2,3,4,5-Tetrahydrodipicolinate + NADP+ + H2O <=> (2S,4S)-4-Hydroxy-2,3,4,5-tetrahydrodipicolinate + NADPH + H+ (R04199, EC 1.17.1.8). Catalysed by 4-hydroxy-tetrahydrodipicolinate reductase: Dd703_0591.
(5) 2,3,4,5-Tetrahydrodipicolinate => N-Succinyl-2-L-amino-6-oxoheptanedioate. Succinyl-CoA + 2,3,4,5-Tetrahydrodipicolinate + H2O <=> CoA + N-Succinyl-2-L-amino-6-oxoheptanedioate (R04365, EC 2.3.1.117). Catalysed by 2,3,4,5-tetrahydropyridine-2,6-dicarboxylate N-succinyltransferase: Dd703_2619, Dd703_2984.
(6) N-Succinyl-2-L-amino-6-oxoheptanedioate <=> N-Succinyl-LL-2,6-diaminoheptanedioate. N-Succinyl-LL-2,6-diaminoheptanedioate + 2-Oxoglutarate <=> N-Succinyl-2-L-amino-6-oxoheptanedioate + L-Glutamate (R04475, EC 2.6.1.17). Catalysed by acetylornithine/N-succinyldiaminopimelate aminotransferase: Dd703_0368.
(7) N-Succinyl-LL-2,6-diaminoheptanedioate => LL-2,6-Diaminoheptanedioate. N-Succinyl-LL-2,6-diaminoheptanedioate + H2O <=> Succinate + LL-2,6-Diaminoheptanedioate (R02734, EC 3.5.1.18). Catalysed by succinyl-diaminopimelate desuccinylase: Dd703_0954, Dd703_1080.
(8) LL-2,6-Diaminoheptanedioate <=> meso-2,6-Diaminoheptanedioate (R02735, EC 5.1.1.7). Catalysed by diaminopimelate epimerase: Dd703_0232.
(9) meso-2,6-Diaminoheptanedioate => L-Lysine. meso-2,6-Diaminoheptanedioate <=> L-Lysine + CO2 (R00451, EC 4.1.1.20). Catalysed by diaminopimelate decarboxylase: Dd703_0113, Dd703_0753, Dd703_3140.

## Further reactions
meso-2,6-Diaminoheptanedioate => UDP-N-acetylmuramoyl-L-alanyl-gamma-D-glutamyl-meso-2,6-diaminopimelate. ATP + UDP-N-acetylmuramoyl-L-alanyl-D-glutamate + meso-2,6-Diaminoheptanedioate <=> ADP + Orthophosphate + UDP-N-acetylmuramoyl-L-alanyl-gamma-D-glutamyl-meso-2,6-diaminopimelate (R02788, EC 6.3.2.13). Catalysed by UDP-N-acetylmuramoyl-L-alanyl-D-glutamate--2,6-diaminopimelate ligase: Dd703_0643.
UDP-N-acetylmuramoyl-L-alanyl-gamma-D-glutamyl-meso-2,6-diaminopimelate => UDP-N-acetylmuramoyl-L-alanyl-D-glutamyl-6-carboxy-L-lysyl-D-alanyl-D-alanine. ATP + UDP-N-acetylmuramoyl-L-alanyl-gamma-D-glutamyl-meso-2,6-diaminopimelate + D-Alanyl-D-alanine <=> ADP + Orthophosphate + UDP-N-acetylmuramoyl-L-alanyl-D-glutamyl-6-carboxy-L-lysyl-D-alanyl-D-alanine (R04617, EC 6.3.2.10). Catalysed by UDP-N-acetylmuramoyl-tripeptide--D-alanyl-D-alanine ligase: Dd703_0644.
L-Homoserine <=> L-Aspartate 4-semialdehyde. L-Homoserine + NAD+ <=> L-Aspartate 4-semialdehyde + NADH + H+ (R01773, EC 1.1.1.3). Catalysed by bifunctional aspartokinase / homoserine dehydrogenase 1: Dd703_0572; bifunctional aspartokinase / homoserine dehydrogenase 2: Dd703_3790.
L-Homoserine <=> L-Aspartate 4-semialdehyde. L-Homoserine + NADP+ <=> L-Aspartate 4-semialdehyde + NADPH + H+ (R01775, EC 1.1.1.3). Catalysed by bifunctional aspartokinase / homoserine dehydrogenase 1: Dd703_0572; bifunctional aspartokinase / homoserine dehydrogenase 2: Dd703_3790.

## Modules complete in this genome
Lysine biosynthesis, succinyl-DAP pathway, aspartate => lysine (M00016)
